Cholesterol metabolism in Veillonella parvula ACS 068 V Sch12
Subsystem of AGORA2 Veillonella parvula ACS 068 V Sch12, a genome-scale metabolic model of Veillonella parvula ACS 068 V Sch12, version 2.01. It holds 5 reactions and 4 genes.

1. Dimethylallyltranstransferase (DMATT), EC 2.5.1.1
   Dimethylallyl diphosphate + Isopentenyl diphosphate => Geranyl diphosphate + Diphosphate  (cytosol)
   Genes: unknown genes and HMPREF9323_RS02100 and unknown gene

2. Geranyltranstransferase (GRTT), EC 2.5.1.10
   Geranyl diphosphate + Isopentenyl diphosphate => Farnesyl diphosphate + Diphosphate  (cytosol)
   Genes: (HMPREF9323_RS02100 and unknown genes or HMPREF9323_RS02100

3. Farnesyltranstransferase (FRTT), EC 2.5.1.29
   Farnesyl diphosphate + Isopentenyl diphosphate => 2-trans,6-trans,10-trans-geranylgeranyl diphosphate(3-) + Diphosphate  (cytosol)
   Genes: HMPREF9323_RS09405

4. Farnesyltranstransferase (Trans, Trans, Cis-Geranylgeranyl Diphosphate-Generating) (FT), EC 2.5.1.-
   Farnesyl diphosphate + Isopentenyl diphosphate => Diphosphate + trans,trans,cis-Geranylgeranyl diphosphate  (cytosol)
   Genes: HMPREF9323_RS01800

5. Squalene epoxidase (nad[c]) (SQLE)
   proton + Nicotinamide adenine dinucleotide - reduced + O2 + squalene => (S)-2,3-epoxysqualene + Water + Nicotinamide adenine dinucleotide  (cytosol)
   Genes: WP_004698210.1